MapMan bin: Cell wall organisation > sporopollenin > biosynthesis > long-chain fatty acid hydroxylase
Species: Capsicum annuum
Database: MapMan bin assignment (PLAZA 5.0)
Identifier: 21.8.1.8
Parent bin: Cell wall organisation > sporopollenin > biosynthesis

Genes assigned to this bin (1):
- CAN.G38.16
